Organism: Zostera marina
Source: MapMan bin assignment (PLAZA 5.0)

Genes assigned to this bin (1):
- Zosma01g10430

MapMan bin: Coenzyme metabolism > tetrahydrofolate metabolism > tetrahydrofolate (THF) interconversions > 10-formyl-THF synthetase
Identifier: 7.5.7.1
Parent bin: Coenzyme metabolism > tetrahydrofolate metabolism > tetrahydrofolate (THF) interconversions
